UMP biosynthesis via salvage pathway in Microcella putealis

Class: Pyrimidine metabolism. Proteins placed by automatic annotation (unreviewed entries).

Sub-pathway: UMP from uracil
Step 1 of 1: uracil phosphoribosyltransferase (EC 2.4.2.9). Genes: upp (EV141_1872, A0A4Q7LRE3)
  UMP + diphosphate = 5-phospho-alpha-D-ribose 1-diphosphate + uracil [RHEA:13017]
